Amino acids and related molecules in Streptomyces alboflavus MDJK44
Subsystem of EMBL GEMs Streptomyces alboflavus MDJK44, a genome-scale metabolic model of Streptomyces alboflavus MDJK44. It holds 6 reactions and 5 genes.
The model file names no subsystems; reactions are grouped by the subsystem or pathway that their identifiers have in BiGG, VMH, KEGG or MetaCyc, so a group may be only a fragment of its pathway.

1. Acetylornithine deacetylase, EC 3.5.1.14, 3.5.1.16
   N2-Acetyl-L-ornithine + H2O → Acetate + L Ornithine  (cytosol)
   Genes: OO63_RS17510

2. Ornithine transaminase, EC 2.6.1.13
   2-Oxoglutarate + L Ornithine → L-Glutamate + L-Glutamate 5-semialdehyde  (cytosol)
   Genes: WP_087885589.1

3. Dihydroxy acid dehydratase  2 3 dihydroxy 3 methylpentanoate
   (R)-2,3-Dihydroxy-3-methylpentanoate → H2O + R 2 Oxo 3 methylpentanoate  (cytosol)

4. Isoleucine dehydrogenase, EC 1.4.1.20, 1.4.1.9
   H2O + L-Isoleucine + NAD+ ⇌ H+ + NADH + Ammonium + R 2 Oxo 3 methylpentanoate  (cytosol)
   Genes: OO63_RS32670

5. Imidazolonepropionase, EC 3.5.2, 3.5.2.7
   H2O + 4-Imidazolone-5-propanoate → N-Formimidoyl-L-glutamate  (cytosol)
   Genes: WP_087884395.1

6. Tryptophanase  L cysteine, EC 4.4.1.1, 4.4.1.28, 4.4.1.8
   L-Cysteine + H2O → H+ + Hydrogen sulfide + Ammonium + Pyruvate  (cytosol)
   Genes: WP_087887718.1

Genes: OO63_RS17510, OO63_RS32670, WP_087884395.1, WP_087885589.1, WP_087887718.1